Organism: Alistipes indistinctus YIT 12060
Category: Metabolite Pathway / Metabolic
Propagated by homology from SMP0002071

Summary:
E. coli lipid A is synthesized on the cytoplasmic surface of the inner membrane. The pathway can start from the fructose 6-phosphate that is either produced in the glycolysis and pyruvate dehydrogenase or be obtained from the interaction with D-fructose interacting with a mannose PTS permease. Fructose 6-phosphate interacts with L-glutamine through a D-fructose-6-phosphate aminotransferase resulting into a L-glutamic acid and a glucosamine 6-phosphate. The latter compound is isomerized through a phosphoglucosamine mutase resulting a glucosamine 1-phosphate. This compound is acetylated, interacting with acetyl-CoA through a bifunctional protein glmU resulting in a Coenzyme A, hydrogen ion and N-acetyl-glucosamine 1-phosphate. This compound interact with UTP and hydrogen ion through the bifunctional protein glmU resulting in a pyrophosphate and a UDP-N-acetylglucosamine. This compound interacts with (3R)-3-hydroxymyristoyl-[acp] through an UDP-N-acetylglucosamine acyltransferase resulting in a holo-[acp] and a UDP-3-O[(3R)-3-hydroxymyristoyl]-N-acetyl-alpha-D-glucosamine. This compound interacts with water through UDP-3-O-acyl-N-acetylglucosamine deacetylase resulting in an acetic acid and UDP-3-O-(3-hydroxymyristoyl)-α-D-glucosamine. The latter compound interacts with (3R)-3-hydroxymyristoyl-[acp] through UDP-3-O-(R-3-hydroxymyristoyl)-glucosamine N-acyltransferase releasing a hydrogen ion, a holo-acp and UDP-2-N,3-O-bis[(3R)-3-hydroxytetradecanoyl]-α-D-glucosamine. The latter compound is hydrolase by interacting with water and a UDP-2,3-diacylglucosamine hydrolase resulting in UMP, hydrogen ion and 2,3-bis[(3R)-3-hydroxymyristoyl]-α-D-glucosaminyl 1-phosphate. This last compound then interacts with a UDP-2-N,3-O-bis[(3R)-3-hydroxytetradecanoyl]-α-D-glucosamine through a lipid A disaccharide synthase resulting in a release of UDP, hydrogen ion and a lipid A disaccharide. The lipid A disaccharide is phosphorylated by an ATP mediated tetraacyldisaccharide 4'-kinase resulting in the release of hydrogen ion and lipid IVA. A D-ribulose 5-phosphate is isomerized with D-arabinose 5-phosphate isomerase 2 to result in a D-arabinose 5-phosphate. This compounds interacts with water and phosphoenolpyruvic acid through a 3-deoxy-D-manno-octulosonate 8-phosphate synthase resulting in the release of phosphate and 3-deoxy-D-manno-octulosonate 8-phosphate. This compound interacts with water through a 3-deoxy-D-manno-octulosonate 8-phosphate phosphatase thus releasing a phosphate and a 3-deoxy-D-manno-octulosonate. The latter compound interacts with CTP through a 3-deoxy-D-manno-octulosonate cytidylyltransferase resulting in a pyrophosphate and CMP-3-deoxy-α-D-manno-octulosonate. CMP-3-deoxy-α-D-manno-octulosonate and lipid IVA interact with each other through a KDO transferase resulting in CMP, hydrogen ion and alpha-Kdo-(2-->6)-lipid IVA. The latter compound reacts with CMP-3-deoxy-α-D-manno-octulosonate through a KDO transferase resulting in a CMP, hydrogen ion, and a a-Kdo-(2->4)-a-Kdo-(2->6)-lipid IVA. The latter compound can either react with a palmitoleoyl-acp through a palmitoleoyl acyltransferase resulting in the release of a holo-acyl carriere protein and a Kdo2-palmitoleoyl-lipid IVa which in turn reacts with a myristoyl-acp through a myristoyl-acp dependent acyltransferase resulting in a release of a holo-acp and a Kdo2-lipid A, cold adapted, or it can interact with a dodecanoyl-[acp] lauroyl acyltransferase resulting in a holo-[acp] and a (KDO)2-(lauroyl)-lipid IVA. The latter compound reacts with a myristoyl-[acp] through a myristoyl-acyl carrier protein (ACP)-dependent acyltransferase resulting in a holo-[acp], (KDO)2-lipid A. The latter compound reacts with ADP-L-glycero-beta-D-manno-heptose through ADP-heptose:LPS heptosyltransferase I resulting hydrogen ion, ADP, heptosyl-KDO2-lipid A. The latter compound interacts with ADP-L-glycero-beta-D-manno-heptose through ADP-heptose:LPS heptosyltransferase II resulting in ADP, hydrogen ion and (heptosyl)2-Kdo2-lipid A. The latter compound UDP-glucose interacts with (heptosyl)2-Kdo2-lipid A resulting in UDP, hydrogen ion and glucosyl-(heptosyl)2-Kdo2-lipid A. Glucosyl-(heptosyl)2-Kdo2-lipid A (Escherichia coli) is phosphorylated through an ATP-mediated lipopolysaccharide core heptose (I) kinase resulting in ADP, hydrogen ion and glucosyl-(heptosyl)2-Kdo2-lipid A-phosphate. The latter compound interacts with ADP-L-glycero-beta-D-manno-heptose through a lipopolysaccharide core heptosyl transferase III resulting in ADP, hydrogen ion, and glucosyl-(heptosyl)3-Kdo2-lipid A-phosphate. The latter compound is phosphorylated through an ATP-driven lipopolysaccharide core heptose (II) kinase resulting in ADP, hydrogen ion and glucosyl-(heptosyl)3-Kdo2-lipid A-bisphosphate. The latter compound interacts with UDP-alpha-D-galactose through a UDP-D-galactose:(glucosyl)lipopolysaccharide-1,6-D-galactosyltransferase resulting in a UDP, a hydrogen ion and a galactosyl-glucosyl-(heptosyl)3-Kdo2-lipid A-bisphosphate. The latter compound interacts with UDP-glucose through a (glucosyl)LPS α-1,3-glucosyltransferase resulting in a hydrogen ion, a UDP and galactosyl-(glucosyl)2-(heptosyl)3-Kdo2-lipid A-bisphosphate. This compound then interacts with UDP-glucose through a UDP-glucose:(glucosyl)LPS α-1,2-glucosyltransferase resulting in UDP, a hydrogen ion and galactosyl-(glucosyl)3-(heptosyl)3-Kdo2-lipid A-bisphosphate. This compound then interacts with ADP-L-glycero-beta-D-manno-heptose through a lipopolysaccharide core biosynthesis; heptosyl transferase IV; probably hexose transferase resulting in a Lipid A-core. A lipid A-core is then exported into the periplasmic space by a lipopolysaccharide ABC transporter. The lipid A-core is then flipped to the outer surface of the inner membrane by the ATP-binding cassette (ABC) transporter, MsbA. An additional integral membrane protein, YhjD, has recently been implicated in LPS export across the IM. The smallest LPS derivative that supports viability in E. coli is lipid IVA. However, it requires mutations in either MsbA or YhjD, to suppress the normally lethal consequence of an incomplete lipid A . Recent studies with deletion mutants implicate the periplasmic protein LptA, the cytosolic protein LptB, and the IM proteins LptC, LptF, and LptG in the subsequent transport of nascent LPS to the outer membrane (OM), where the LptD/LptE complex flips LPS to the outer surface.

Proteins:
Tetraacyldisaccharide 4'-kinase; 3-deoxy-8-phosphooctulonate synthase; 3-deoxy-D-manno-octulosonate 8-phosphate phosphatase; 3-deoxy-D-manno-octulosonic acid transferase; Alpha-galactosidase; Uncharacterized protein; Phosphoglucosamine mutase; UDP-3-O-acylglucosamine N-acyltransferase; Lipid A biosynthesis lauroyl acyltransferase; Glutamine--fructose-6-phosphate aminotransferase [isomerizing]; O-acyltransferase; 3-deoxy-manno-octulosonate cytidylyltransferase; ABC transporter; Pyruvate dehydrogenase

Genes in the diagram:
HMPREF9450_00206, HMPREF9450_00643, HMPREF9450_01121, HMPREF9450_00854, HMPREF9450_02292, HMPREF9450_00919

Compounds and other labels in the diagram:
(3R)-3-hydroxymyristoyl-[acp] ; (heptosyl)2-Kdo2-lipid A; (KDO)2-(lauroyl)-lipid IVA; (KDO)2-lipid A; 2,3-bis[(3R)-3-hydroxymyristoyl]-α-D-glucosaminyl 1-phosphate; 3-deoxy-D-manno-octulosonate; 3-deoxy-D-manno-octulosonate 8-phosphate 	; a-Kdo-(2->4)-a-Kdo-(2->6)-lipid IVA; ABC Transporter; Acetic acid; Acetyl-CoA; Adenosine diphosphate; Adenosine triphosphate; ADP-L-glycero-β-D-manno-heptose; a holo-[acyl-carrier protein]; a palmitoleoyl-[acp] ; CMP-3-deoxy-α-D-manno-octulosonate 	; Coenzyme A; Cytidine monophosphate; Cytidine triphosphate; D-Arabinose 5-phosphate; D-Fructose; D-Ribulose 5-phosphate; dodecanoyl-[acp] ; Fructose 6-phosphate; galactosyl-(glucosyl)2-(heptosyl)3-Kdo2-lipid A-bisphosphate 	; galactosyl-(glucosyl)3-(heptosyl)3-Kdo2-lipid A-bisphosphate 	; galactosyl-glucosyl-(heptosyl)3-Kdo2-lipid A-bisphosphate 	; Glucosamine-1P; Glucosamine 6-phosphate; glucosyl-(heptosyl)2-Kdo2-lipid A; glucosyl-(heptosyl)2-Kdo2-lipid A-phosphate; glucosyl-(heptosyl)3-Kdo2-lipid A-bisphosphate 	; glucosyl-(heptosyl)3-Kdo2-lipid A-phosphate; heptosyl-Kdo2-lipid A; Hydrogen Ion; KDO2-(palmitoleoyl)-lipid IVA; KDO2-lipid A, cold adapted; L-Glutamic acid; L-Glutamine;  lipid A-core; lipid A disaccharide 	; lipid IVA;  myristoyl-[acp]; N-Acetyl-glucosamine 1-phosphate; Phosphate; Phosphoenolpyruvic acid; Protein; Pyrophosphate; Starch; UDP-2-N,3-O-bis[(3R)-3-hydroxytetradecanoyl]-α-D-glucosamine; UDP-3-O-(3-hydroxymyristoyl)-α-D-glucosamine; UDP-3-O-[(3R)-3-hydroxymyristoyl]-N-acetyl-α-D-glucosamine; UDP-α-D-galactose; Uridine 5'-monophosphate; Uridine diphosphate-N-acetylglucosamine; Uridine diphosphate glucose; Uridine triphosphate; Water; α-Kdo-(2→6)-lipid IVA 	

Reactions among these elements:
1. 3-deoxy-D-manno-octulosonate 8-phosphate 	 + Water => Phosphate + 3-deoxy-D-manno-octulosonate; catalysed by 3-deoxy-D-manno-octulosonate 8-phosphate phosphatase
2. lipid A disaccharide 	 + Adenosine triphosphate => Adenosine diphosphate + Hydrogen Ion + lipid IVA; catalysed by tetraacyldisaccharide 4'-kinase
3. Glucosamine 6-phosphate <=> Glucosamine-1P; catalysed by phosphoglucosamine mutase

Pathway: Lipopolysaccharide Biosynthesis III (SMP0478405)